Lipopolysaccharide biosynthesis in Cupriavidus lacunae

Class: Bacterial outer membrane biogenesis. Proteins placed by automatic annotation (unreviewed entries).

Member: 3-deoxy-8-phosphooctulonate synthase (EC 2.5.1.55). Genes: kdsA (DN412_11215, A0A370NX96)
  D-arabinose 5-phosphate + phosphoenolpyruvate + H2O = 3-deoxy-alpha-D-manno-2-octulosonate-8-phosphate + phosphate [RHEA:14053]
